MapMan bin: DNA damage response > DNA damage sensing and signalling > ATM pathway > MRN damage sensor complex > component MRE11
Species: Arabidopsis thaliana
Database: MapMan bin assignment (MapMan store resource 532)
Identifier: 14.1.1.1.1
Parent bin: DNA damage response > DNA damage sensing and signalling > ATM pathway > MRN damage sensor complex

Genes assigned to this bin (1):
- MRE11 (DNA repair and meiosis protein (Mre11))
